Pathway: RNA polymerase - Rodentibacter pneumotropicus
KEGG pathway rpne03020
Organism: Rodentibacter pneumotropicus (Prokaryotes > Bacteria > other Gammaproteobacteria > Rodentibacter)
Projected from a reference pathway through KEGG orthologs, so not all of it need apply to this organism.
Class: Genetic Information Processing > Transcription

Genes
  rpoB_2 (NCTC8284_00358): DNA-directed RNA polymerase subunit beta [K03043; EC 2.7.7.6]
  rpoC (NCTC8284_00361): DNA-directed RNA polymerase subunit beta' [K03046; EC 2.7.7.6]
  rpoA_2 (NCTC8284_03906): DNA-directed RNA polymerase subunit alpha [K03040; EC 2.7.7.6]
  rpoZ (NCTC8284_03356): DNA-directed RNA polymerase subunit omega [K03060; EC 2.7.7.6]
